(R)-pantothenate biosynthesis in Legionella tucsonensis

Class: Cofactor biosynthesis. Proteins placed by automatic annotation (unreviewed entries).

Sub-pathway: (R)-pantoate from 3-methyl-2-oxobutanoate
Step 1 of 2: 3-methyl-2-oxobutanoate hydroxymethyltransferase (EC 2.1.2.11). Genes: panB (Ltuc_2717, A0A0W0ZQZ7)
  (6R)-5,10-methylene-5,6,7,8-tetrahydrofolate + 3-methyl-2-oxobutanoate + H2O = 2-dehydropantoate + (6S)-5,6,7,8-tetrahydrofolate [RHEA:11824]

Sub-pathway: beta-alanine from L-aspartate
Step 1 of 1: aspartate 1-decarboxylase (EC 4.1.1.11). Genes: panD (Ltuc_0190, A0A0W0ZT38)
  L-aspartate + H(+) = beta-alanine + CO2 [RHEA:19497]

Sub-pathway: (R)-pantothenate from (R)-pantoate and beta-alanine
Step 1 of 1: pantoate--beta-alanine ligase (AMP-forming) (EC 6.3.2.1). Genes: panC (Ltuc_2718, A0A0W0ZQ57)
  (R)-pantoate + beta-alanine + ATP = (R)-pantothenate + AMP + diphosphate + H(+) [RHEA:10912]
